Organism: Streptomyces stelliscabiei. Proteins placed by automatic annotation (unreviewed entries).

Sub-pathway: L-seryl-tRNA(Sec) from L-serine and tRNA(Sec)
Step 1 of 1: serine--tRNA ligase (EC 6.1.1.11). Genes: serS (H4687_004614, A0A8I0P9P5)
  tRNA(Ser) + L-serine + ATP = L-seryl-tRNA(Ser) + AMP + diphosphate + H(+) [RHEA:12292]
  tRNA(Sec) + L-serine + ATP = L-seryl-tRNA(Sec) + AMP + diphosphate + H(+) [RHEA:42580]

Pathway: selenocysteinyl-tRNA(Sec) biosynthesis (aminoacyl-trna biosynthesis) in Streptomyces stelliscabiei.
